L-isoleucine biosynthesis in Penicillium polonicum

Class: Amino-acid biosynthesis. Proteins placed by automatic annotation (unreviewed entries).

Sub-pathway: 2-oxobutanoate from L-threonine
Step 1 of 1: threonine ammonia-lyase (EC 4.3.1.19). Genes: PENPOL_c007G04532 (A0A1V6NID0)
  L-threonine = 2-oxobutanoate + NH4(+) [RHEA:22108]

Sub-pathway: L-isoleucine from 2-oxobutanoate
Step 3 of 4: dihydroxy-acid dehydratase (EC 4.2.1.9). Genes: PENPOL_c011G06184 (A0A1V6NDG3)
  (2R)-2,3-dihydroxy-3-methylbutanoate = 3-methyl-2-oxobutanoate + H2O [RHEA:24809]
  (2R,3R)-2,3-dihydroxy-3-methylpentanoate = (S)-3-methyl-2-oxopentanoate + H2O [RHEA:27694]
Step 3 of 4: dihydroxy-acid dehydratase (EC 4.2.1.9). Genes: PENPOL_c008G07866 (A0A1V6NHQ9), PENPOL_c001G02271 (A0A1V6P3L9)
  (2R,3R)-2,3-dihydroxy-3-methylpentanoate = (S)-3-methyl-2-oxopentanoate + H2O [RHEA:27694]
  (2R)-2,3-dihydroxy-3-methylbutanoate = 3-methyl-2-oxobutanoate + H2O [RHEA:24809]

Not placed at a step:
Other members. Genes: PENPOL_c003G10717 (A0A1V6NTV4)
